EMBL GEMs Altererythrobacter troitsensis JCM 17037: Valine, leucine, and isoleucine metabolism
Organism: Altererythrobacter troitsensis JCM 17037
17 reactions and 13 genes.
The model file names no subsystems; reactions are grouped by the subsystem or pathway that their identifiers have in BiGG, VMH, KEGG or MetaCyc, so a group may be only a fragment of its pathway.

1. Acetolactate synthase (ACLS), EC 2.2.1.6
   H+ + 2 Pyruvate → (S)-2-Acetolactate + CO2  (cytosol)
   Genes: WP_057882796.1 and WP_057882797.1

2. Ketol-acid reductoisomerase (2,3-dihydroxy-3-methylbutanoate) (KARA1), EC 1.1.1.86
   (R)-2,3-Dihydroxy-3-methylbutanoate + NADP+ ⇌ (S)-2-Acetolactate + H+ + NADPH  (cytosol)
   Genes: WP_057882798.1

3. Dihydroxy-acid dehydratase (2,3-dihydroxy-3-methylbutanoate) (DHAD1), EC 4.2.1.9
   (R)-2,3-Dihydroxy-3-methylbutanoate → 3-Methyl-2-oxobutanoate + H2O  (cytosol)
   Genes: WP_057882637.1 or WP_057883896.1

4. 2-isopropylmalate synthase (IPPS), EC 2.3.3.13
   3-Methyl-2-oxobutanoate + Acetyl-CoA + H2O → 3-Carboxy-3-hydroxy-4-methylpentanoate + CoA + H+  (cytosol)
   Genes: WP_057882800.1

5. 2-isopropylmalate hydratase (IPPMIb), EC 4.2.1.33
   2-Isopropylmaleate + H2O ⇌ 3-Carboxy-3-hydroxy-4-methylpentanoate  (cytosol)
   Genes: WP_057883238.1 or (WP_057883238.1 and WP_083495279.1)

6. Valine dehydrogenase (VALDHr), EC 1.4.1.23, 1.4.1.9
   H2O + NAD+ + L-Valine ⇌ 3-Methyl-2-oxobutanoate + H+ + NADH + Ammonium  (cytosol)
   Genes: WP_057883765.1

7. Valine transaminase (VALTA), EC 2.6.1.6
   2-Oxoglutarate + L-Valine ⇌ 3-Methyl-2-oxobutanoate + L-Glutamate  (cytosol)
   Genes: WP_057883074.1

8. Isoleucine transaminase (ILETA), EC 2.6.1.42
   2-Oxoglutarate + L-Isoleucine ⇌ (S)-3-Methyl-2-oxopentanoate + L-Glutamate  (cytosol)
   Genes: WP_057883074.1

9. Leucine transaminase (LEUTA), EC 2.6.1.67
   2-Oxoglutarate + L-Leucine ⇌ 4-Methyl-2-oxopentanoate + L-Glutamate  (cytosol)
   Genes: WP_057883074.1

10. L leucine dehydrogenase (LLEUDr), EC 1.4.1.9
   H2O + L-Leucine + NAD+ ⇌ 4-Methyl-2-oxopentanoate + H+ + NADH + Ammonium  (cytosol)
   Genes: WP_057883765.1

11. 3-isopropylmalate dehydrogenase (IPMD), EC 1.1.1.85
   3-Carboxy-2-hydroxy-4-methylpentanoate + NAD+ → 3-Carboxy-4-methyl-2-oxopentanoate + H+ + NADH  (cytosol)
   Genes: WP_057883455.1

12. 2-Oxo-4-methyl-3-carboxypentanoate decarboxylation (OMCDC), EC 1.1.1.85
   3-Carboxy-4-methyl-2-oxopentanoate + H+ → 4-Methyl-2-oxopentanoate + CO2  (cytosol)
   Genes: none (spontaneous)

13. 3-isopropylmalate dehydratase (IPPMIa), EC 4.2.1.33
   3-Carboxy-2-hydroxy-4-methylpentanoate ⇌ 2-Isopropylmaleate + H2O  (cytosol)
   Genes: WP_057883238.1 or (WP_057883238.1 and WP_083495279.1)

14. L-threonine deaminase (THRD_L), EC 4.3.1.19
   L-Threonine → 2-Oxobutanoate + Ammonium  (cytosol)
   Genes: WP_057882977.1 or WP_057883916.1

15. 2-aceto-2-hydroxybutanoate synthase (ACHBS), EC 2.2.1.6
   2-Oxobutanoate + H+ + Pyruvate → (S)-2-Aceto-2-hydroxybutanoate + CO2  (cytosol)
   Genes: WP_057882796.1 and WP_057882797.1

16. Ketol-acid reductoisomerase (2-Acetolactate) (KARA2), EC 1.1.1.86
   (S)-2-Aceto-2-hydroxybutanoate + H+ + NADPH ⇌ (R)-2,3-Dihydroxy-3-methylpentanoate + NADP+  (cytosol)
   Genes: WP_057882798.1

17. Dihydroxy-acid dehydratase (2,3-dihydroxy-3-methylpentanoate) (DHAD2), EC 4.2.1.9
   (R)-2,3-Dihydroxy-3-methylpentanoate → (S)-3-Methyl-2-oxopentanoate + H2O  (cytosol)
   Genes: WP_057882637.1 or WP_057883896.1